Organism: Roseimicrobium ORNL1, genome GCF_011044495.1 (Verrucomicrobiota); 3 of 7 orthologous groups of one pathway present.

- NrdD, Anaerobic ribonucleoside-triphosphate reductase (COG1328; EC 1.1.98.6): G5S37_RS19425 (WP_165206105.1, 1115 aa)
- ThyA, Thymidylate synthase (COG0207; EC 2.1.1.45): G5S37_RS08025 (WP_165202520.1, 264 aa)
- Tmk, Thymidylate kinase (COG0125; EC 2.7.4.9): G5S37_RS30180 (WP_165210133.1, 226 aa)
Not found in this genome: Dcd (COG0717), Dut (COG0756), Dut2 (COG4508), ThyX (COG1351)

Pathway or system: Thymidylate biosynthesis.
